3-deoxy-D-manno-octulosonate biosynthesis in Burkholderia pseudomallei 1026b

Class: Carbohydrate biosynthesis. Proteins placed by automatic annotation (unreviewed entries).

Sub-pathway: 3-deoxy-D-manno-octulosonate from D-ribulose 5-phosphate
Step 2 of 3: 3-deoxy-8-phosphooctulonate synthase (EC 2.5.1.55). Genes: kdsA (BP1026B_I0541, A0A0H3HGZ7), kdsA (BP1026B_I1059, A0A0H3HH31)
  D-arabinose 5-phosphate + phosphoenolpyruvate + H2O = 3-deoxy-alpha-D-manno-2-octulosonate-8-phosphate + phosphate [RHEA:14053]
